Organism: Amaricoccus macauensis. Proteins placed by automatic annotation (unreviewed entries).

Member: glucose-6-phosphate isomerase (EC 5.3.1.9). Genes: pgi (HNP73_002579, A0A840STL7)
  alpha-D-glucose 6-phosphate = beta-D-fructose 6-phosphate [RHEA:11816]
Member: triose-phosphate isomerase (EC 5.3.1.1). Genes: tpiA (HNP73_002318, A0A840ST51)
  D-glyceraldehyde 3-phosphate = dihydroxyacetone phosphate [RHEA:18585]
Member: phosphoenolpyruvate carboxykinase (ATP) (EC 4.1.1.49). Genes: pckA (HNP73_001936, A0A840SMM9)
  oxaloacetate + ATP = phosphoenolpyruvate + ADP + CO2 [RHEA:18617]
Member: pyruvate carboxylase (EC 6.4.1.1). Genes: HNP73_003241 (A0A840SQD6)
  hydrogencarbonate + pyruvate + ATP = oxaloacetate + ADP + phosphate + H(+) [RHEA:20844]

Pathway: gluconeogenesis (carbohydrate biosynthesis) in Amaricoccus macauensis.
